PHAs Metabolism in Spongiibacter tropicus DSM 19543
Subsystem of EMBL GEMs Spongiibacter tropicus DSM 19543, a genome-scale metabolic model of Spongiibacter tropicus DSM 19543. It holds 10 reactions and 1 gene.
The model file names no subsystems; reactions are grouped by the subsystem or pathway that their identifiers have in BiGG, VMH, KEGG or MetaCyc, so a group may be only a fragment of its pathway.

- (R)-3-Hydroxydecanoyl-[acyl-carrier protein] + CoA <=> Acyl carrier protein + (R)-Hydroxydecanoyl-CoA in the cytosol. 3 Hydroxyacyl ACPCoA Transacylase, no gene assigned.
- (R)-3-Hydroxydodecanoyl-[acyl-carrier protein] + CoA <=> Acyl carrier protein + (R)-3-Hydroxydodecanoyl-CoA in the cytosol. 3 Hydroxyacyl ACPCoA Transacylase, no gene assigned.
- (R)-3-Hydroxytetradecanoyl-[acyl-carrier protein] + CoA <=> Acyl carrier protein + (R)-3-hydroxytetradecanoyl-coa in the cytosol. 3 Hydroxyacyl ACPCoA Transacylase, no gene assigned.
- (R)-3-Hydroxyhexanoyl-[acyl-carrier protein] + CoA <=> Acyl carrier protein + (R)-Hydroxyhexanoyl-CoA in the cytosol. 3 Hydroxyacyl ACPCoA Transacylase, no gene assigned.
- (R)-3-Hydroxyoctanoyl-[acyl-carrier protein] + CoA <=> Acyl carrier protein + (R)-Hydroxyoctanoyl-CoA in the cytosol. 3 Hydroxyacyl ACPCoA Transacylase, no gene assigned.
- 3-Oxooctanoyl-CoA + H+ + NADPH <=> NADP+ + (R)-Hydroxyoctanoyl-CoA in the cytosol. 3R  3 Hydroxyacyl CoANADP oxidoreductase (EC 1.1.1.36), encoded by fabG [WP_022957236_1].
- 3-Oxohexanoyl-CoA + H+ + NADPH <=> NADP+ + (R)-Hydroxyhexanoyl-CoA in the cytosol. 3R  3 Hydroxyacyl CoANADP oxidoreductase (EC 1.1.1.36), encoded by fabG [WP_022957236_1].
- 3-Oxotetradecanoyl-CoA + H+ + NADPH <=> NADP+ + (R)-3-hydroxytetradecanoyl-coa in the cytosol. 3R  3 Hydroxyacyl CoANADP oxidoreductase (EC 1.1.1.36), encoded by fabG [WP_022957236_1].
- 3-Oxododecanoyl-CoA + H+ + NADPH <=> NADP+ + (R)-3-Hydroxydodecanoyl-CoA in the cytosol. R  Hydroxyacyl CoANADP oxidoreductase, encoded by fabG [WP_022957236_1].
- 3-Oxodecanoyl-CoA + H+ + NADPH <=> NADP+ + (R)-Hydroxydecanoyl-CoA in the cytosol. 3R  3 Hydroxyacyl CoANADP oxidoreductase (EC 1.1.1.36), encoded by fabG [WP_022957236_1].